Pathway: Fatty acid biosynthesis - Priestia filamentosa
KEGG pathway beo00061
Organism: Priestia filamentosa (Prokaryotes > Bacteria > Bacilli > Priestia)
Genes are placed on KEGG's reference pathway by orthology. The organism may not use every step.
Class: Metabolism > Lipid metabolism

Fatty acid biosynthesis, elongation (module M00083, complete in this genome):
(1) Acetyl-[acyl-carrier protein] + Malonyl-[acyl-carrier protein] => Acetoacetyl-[acp]. Acetyl-[acyl-carrier protein] + Malonyl-[acyl-carrier protein] <=> Acetoacetyl-[acp] + CO2 + Acyl-carrier protein (R04355, EC 2.3.1.179). Catalysed by 3-oxoacyl-[acyl-carrier-protein] synthase II: BEH_03800.
(2) Acetoacetyl-[acp] <=> (3R)-3-Hydroxybutanoyl-[acyl-carrier protein]. (3R)-3-Hydroxybutanoyl-[acyl-carrier protein] + NADP+ <=> Acetoacetyl-[acp] + NADPH + H+ (R04533, EC 1.1.1.100). Catalysed by 3-oxoacyl-[acyl-carrier protein] reductase: BEH_01730, BEH_03570, BEH_05065, BEH_11125, BEH_11290, BEH_12640, BEH_12880, BEH_15590, BEH_16830, fabG (BEH_17895), BEH_18350.
(3) (3R)-3-Hydroxybutanoyl-[acyl-carrier protein] <=> But-2-enoyl-[acyl-carrier protein]. (3R)-3-Hydroxybutanoyl-[acyl-carrier protein] <=> But-2-enoyl-[acyl-carrier protein] + H2O (R04428, EC 4.2.1.59). Catalysed by 3-hydroxyacyl-[acyl-carrier-protein] dehydratase: BEH_23320.
(4) But-2-enoyl-[acyl-carrier protein] <=> Butyryl-[acp]. Butyryl-[acp] + NAD+ <=> But-2-enoyl-[acyl-carrier protein] + NADH + H+ (R04429, EC 1.3.1.9). Catalysed by enoyl-[acyl-carrier protein] reductase I: BEH_03945; enoyl-[acyl-carrier protein] reductase II: BEH_11220. Alternatively: Butyryl-[acp] + NADP+ <=> But-2-enoyl-[acyl-carrier protein] + NADPH + H+ (R04430, EC 1.3.1.10, 1.3.1.104). Catalysed by enoyl-[acyl-carrier protein] reductase I: BEH_03945; enoyl-[acyl-carrier protein] reductase III: BEH_02810.
(5) Butyryl-[acp] + Malonyl-[acyl-carrier protein] => 3-Oxohexanoyl-[acp]. Butyryl-[acp] + Malonyl-[acyl-carrier protein] <=> 3-Oxohexanoyl-[acp] + CO2 + Acyl-carrier protein (R04952, EC 2.3.1.179). Catalysed by 3-oxoacyl-[acyl-carrier-protein] synthase II: BEH_03800.
(6) 3-Oxohexanoyl-[acp] <=> (3R)-3-Hydroxyhexanoyl-[acyl-carrier protein]. (3R)-3-Hydroxyhexanoyl-[acyl-carrier protein] + NADP+ <=> 3-Oxohexanoyl-[acp] + NADPH + H+ (R04953, EC 1.1.1.100). Catalysed by 3-oxoacyl-[acyl-carrier protein] reductase: BEH_01730, BEH_03570, BEH_05065, BEH_11125, BEH_11290, BEH_12640, BEH_12880, BEH_15590, BEH_16830, fabG, BEH_18350.
(7) (3R)-3-Hydroxyhexanoyl-[acyl-carrier protein] <=> trans-Hex-2-enoyl-[acp]. (3R)-3-Hydroxyhexanoyl-[acyl-carrier protein] <=> trans-Hex-2-enoyl-[acp] + H2O (R04954, EC 4.2.1.59). Catalysed by 3-hydroxyacyl-[acyl-carrier-protein] dehydratase: BEH_23320.
(8) trans-Hex-2-enoyl-[acp] <=> Hexanoyl-[acp]. Hexanoyl-[acp] + NAD+ <=> trans-Hex-2-enoyl-[acp] + NADH + H+ (R04955, EC 1.3.1.9). Catalysed by enoyl-[acyl-carrier protein] reductase I: BEH_03945; enoyl-[acyl-carrier protein] reductase II: BEH_11220. Alternatively: Hexanoyl-[acp] + NADP+ <=> trans-Hex-2-enoyl-[acp] + NADPH + H+ (R04956, EC 1.3.1.10, 1.3.1.104). Catalysed by enoyl-[acyl-carrier protein] reductase I: BEH_03945; enoyl-[acyl-carrier protein] reductase III: BEH_02810.
(9) Hexanoyl-[acp] + Malonyl-[acyl-carrier protein] => 3-Oxooctanoyl-[acp]. Hexanoyl-[acp] + Malonyl-[acyl-carrier protein] <=> 3-Oxooctanoyl-[acp] + CO2 + Acyl-carrier protein (R04957, EC 2.3.1.179). Catalysed by 3-oxoacyl-[acyl-carrier-protein] synthase II: BEH_03800.
(10) 3-Oxooctanoyl-[acp] <=> (3R)-3-Hydroxyoctanoyl-[acyl-carrier protein]. (3R)-3-Hydroxyoctanoyl-[acyl-carrier protein] + NADP+ <=> 3-Oxooctanoyl-[acp] + NADPH + H+ (R04536, EC 1.1.1.100). Catalysed by 3-oxoacyl-[acyl-carrier protein] reductase: BEH_01730, BEH_03570, BEH_05065, BEH_11125, BEH_11290, BEH_12640, BEH_12880, BEH_15590, BEH_16830, fabG, BEH_18350.
(11) (3R)-3-Hydroxyoctanoyl-[acyl-carrier protein] <=> trans-Oct-2-enoyl-[acp]. (3R)-3-Hydroxyoctanoyl-[acyl-carrier protein] <=> trans-Oct-2-enoyl-[acp] + H2O (R04537, EC 4.2.1.59). Catalysed by 3-hydroxyacyl-[acyl-carrier-protein] dehydratase: BEH_23320.
(12) trans-Oct-2-enoyl-[acp] <=> Octanoyl-[acp]. Octanoyl-[acp] + NAD+ <=> trans-Oct-2-enoyl-[acp] + NADH + H+ (R04958, EC 1.3.1.9). Catalysed by enoyl-[acyl-carrier protein] reductase I: BEH_03945; enoyl-[acyl-carrier protein] reductase II: BEH_11220. Alternatively: Octanoyl-[acp] + NADP+ <=> trans-Oct-2-enoyl-[acp] + NADPH + H+ (R04959, EC 1.3.1.10, 1.3.1.104). Catalysed by enoyl-[acyl-carrier protein] reductase I: BEH_03945; enoyl-[acyl-carrier protein] reductase III: BEH_02810.
(13) Octanoyl-[acp] + Malonyl-[acyl-carrier protein] => 3-Oxodecanoyl-[acp]. Octanoyl-[acp] + Malonyl-[acyl-carrier protein] <=> 3-Oxodecanoyl-[acp] + CO2 + Acyl-carrier protein (R04960, EC 2.3.1.179). Catalysed by 3-oxoacyl-[acyl-carrier-protein] synthase II: BEH_03800.
(14) 3-Oxodecanoyl-[acp] <=> (3R)-3-Hydroxydecanoyl-[acyl-carrier protein]. (3R)-3-Hydroxydecanoyl-[acyl-carrier protein] + NADP+ <=> 3-Oxodecanoyl-[acp] + NADPH (R04534, EC 1.1.1.100). Catalysed by 3-oxoacyl-[acyl-carrier protein] reductase: BEH_01730, BEH_03570, BEH_05065, BEH_11125, BEH_11290, BEH_12640, BEH_12880, BEH_15590, BEH_16830, fabG, BEH_18350.
(15) (3R)-3-Hydroxydecanoyl-[acyl-carrier protein] <=> trans-Dec-2-enoyl-[acp]. (3R)-3-Hydroxydecanoyl-[acyl-carrier protein] <=> trans-Dec-2-enoyl-[acp] + H2O (R04535, EC 4.2.1.59). Catalysed by 3-hydroxyacyl-[acyl-carrier-protein] dehydratase: BEH_23320.
(16) trans-Dec-2-enoyl-[acp] <=> Decanoyl-[acp]. Decanoyl-[acp] + NAD+ <=> trans-Dec-2-enoyl-[acp] + NADH + H+ (R04961, EC 1.3.1.9). Catalysed by enoyl-[acyl-carrier protein] reductase I: BEH_03945; enoyl-[acyl-carrier protein] reductase II: BEH_11220. Alternatively: Decanoyl-[acp] + NADP+ <=> trans-Dec-2-enoyl-[acp] + NADPH + H+ (R04962, EC 1.3.1.10, 1.3.1.104). Catalysed by enoyl-[acyl-carrier protein] reductase I: BEH_03945; enoyl-[acyl-carrier protein] reductase III: BEH_02810.
(17) Decanoyl-[acp] + Malonyl-[acyl-carrier protein] => 3-Oxododecanoyl-[acp]. Decanoyl-[acp] + Malonyl-[acyl-carrier protein] <=> 3-Oxododecanoyl-[acp] + CO2 + Acyl-carrier protein (R04963, EC 2.3.1.179). Catalysed by 3-oxoacyl-[acyl-carrier-protein] synthase II: BEH_03800.
(18) 3-Oxododecanoyl-[acp] <=> (3R)-3-Hydroxydodecanoyl-[acyl-carrier protein]. (3R)-3-Hydroxydodecanoyl-[acyl-carrier protein] + NADP+ <=> 3-Oxododecanoyl-[acp] + NADPH + H+ (R04964, EC 1.1.1.100). Catalysed by 3-oxoacyl-[acyl-carrier protein] reductase: BEH_01730, BEH_03570, BEH_05065, BEH_11125, BEH_11290, BEH_12640, BEH_12880, BEH_15590, BEH_16830, fabG, BEH_18350.
(19) (3R)-3-Hydroxydodecanoyl-[acyl-carrier protein] <=> trans-Dodec-2-enoyl-[acp]. (3R)-3-Hydroxydodecanoyl-[acyl-carrier protein] <=> trans-Dodec-2-enoyl-[acp] + H2O (R04965, EC 4.2.1.59). Catalysed by 3-hydroxyacyl-[acyl-carrier-protein] dehydratase: BEH_23320.
(20) trans-Dodec-2-enoyl-[acp] <=> Dodecanoyl-[acyl-carrier protein]. Dodecanoyl-[acyl-carrier protein] + NAD+ <=> trans-Dodec-2-enoyl-[acp] + NADH + H+ (R04724, EC 1.3.1.9). Catalysed by enoyl-[acyl-carrier protein] reductase I: BEH_03945; enoyl-[acyl-carrier protein] reductase II: BEH_11220. Alternatively: Dodecanoyl-[acyl-carrier protein] + NADP+ <=> trans-Dodec-2-enoyl-[acp] + NADPH + H+ (R04725, EC 1.3.1.10, 1.3.1.104). Catalysed by enoyl-[acyl-carrier protein] reductase I: BEH_03945; enoyl-[acyl-carrier protein] reductase III: BEH_02810.
(21) Dodecanoyl-[acyl-carrier protein] + Malonyl-[acyl-carrier protein] => 3-Oxotetradecanoyl-[acp]. Dodecanoyl-[acyl-carrier protein] + Malonyl-[acyl-carrier protein] <=> 3-Oxotetradecanoyl-[acp] + CO2 + Acyl-carrier protein (R04726, EC 2.3.1.179). Catalysed by 3-oxoacyl-[acyl-carrier-protein] synthase II: BEH_03800.
(22) 3-Oxotetradecanoyl-[acp] <=> (3R)-3-Hydroxytetradecanoyl-[acyl-carrier protein]. (3R)-3-Hydroxytetradecanoyl-[acyl-carrier protein] + NADP+ <=> 3-Oxotetradecanoyl-[acp] + NADPH + H+ (R04566, EC 1.1.1.100). Catalysed by 3-oxoacyl-[acyl-carrier protein] reductase: BEH_01730, BEH_03570, BEH_05065, BEH_11125, BEH_11290, BEH_12640, BEH_12880, BEH_15590, BEH_16830, fabG, BEH_18350.
(23) (3R)-3-Hydroxytetradecanoyl-[acyl-carrier protein] <=> trans-Tetradec-2-enoyl-[acp]. (3R)-3-Hydroxytetradecanoyl-[acyl-carrier protein] <=> trans-Tetradec-2-enoyl-[acp] + H2O (R04568, EC 4.2.1.59). Catalysed by 3-hydroxyacyl-[acyl-carrier-protein] dehydratase: BEH_23320.
(24) trans-Tetradec-2-enoyl-[acp] <=> Tetradecanoyl-[acp]. Tetradecanoyl-[acp] + NAD+ <=> trans-Tetradec-2-enoyl-[acp] + NADH + H+ (R04966, EC 1.3.1.9). Catalysed by enoyl-[acyl-carrier protein] reductase I: BEH_03945; enoyl-[acyl-carrier protein] reductase II: BEH_11220. Alternatively: Tetradecanoyl-[acp] + NADP+ <=> trans-Tetradec-2-enoyl-[acp] + NADPH + H+ (R04967, EC 1.3.1.10, 1.3.1.104). Catalysed by enoyl-[acyl-carrier protein] reductase I: BEH_03945; enoyl-[acyl-carrier protein] reductase III: BEH_02810.
(25) Tetradecanoyl-[acp] + Malonyl-[acyl-carrier protein] => 3-Oxohexadecanoyl-[acp]. Tetradecanoyl-[acp] + Malonyl-[acyl-carrier protein] <=> 3-Oxohexadecanoyl-[acp] + CO2 + Acyl-carrier protein (R04968, EC 2.3.1.179). Catalysed by 3-oxoacyl-[acyl-carrier-protein] synthase II: BEH_03800.
(26) 3-Oxohexadecanoyl-[acp] <=> (3R)-3-Hydroxypalmitoyl-[acyl-carrier protein]. (3R)-3-Hydroxypalmitoyl-[acyl-carrier protein] + NADP+ <=> 3-Oxohexadecanoyl-[acp] + NADPH + H+ (R04543, EC 1.1.1.100). Catalysed by 3-oxoacyl-[acyl-carrier protein] reductase: BEH_01730, BEH_03570, BEH_05065, BEH_11125, BEH_11290, BEH_12640, BEH_12880, BEH_15590, BEH_16830, fabG, BEH_18350.
(27) (3R)-3-Hydroxypalmitoyl-[acyl-carrier protein] <=> trans-Hexadec-2-enoyl-[acp]. (3R)-3-Hydroxypalmitoyl-[acyl-carrier protein] <=> trans-Hexadec-2-enoyl-[acp] + H2O (R04544, EC 4.2.1.59). Catalysed by 3-hydroxyacyl-[acyl-carrier-protein] dehydratase: BEH_23320.
(28) trans-Hexadec-2-enoyl-[acp] <=> Hexadecanoyl-[acp]. Hexadecanoyl-[acp] + NAD+ <=> trans-Hexadec-2-enoyl-[acp] + NADH + H+ (R04969, EC 1.3.1.9). Catalysed by enoyl-[acyl-carrier protein] reductase I: BEH_03945; enoyl-[acyl-carrier protein] reductase II: BEH_11220. Alternatively: Hexadecanoyl-[acp] + NADP+ <=> trans-Hexadec-2-enoyl-[acp] + NADPH + H+ (R04970, EC 1.3.1.10, 1.3.1.104). Catalysed by enoyl-[acyl-carrier protein] reductase I: BEH_03945; enoyl-[acyl-carrier protein] reductase III: BEH_02810.

Fatty acid biosynthesis, initiation (module M00082, complete in this genome):
(1) Acetyl-CoA <=> Malonyl-CoA. ATP + Acetyl-CoA + HCO3- <=> ADP + Orthophosphate + Malonyl-CoA (R00742, EC 6.4.1.2). Catalysed by acetyl-CoA carboxylase, biotin carboxylase subunit: BEH_13055, BEH_19550; acetyl-CoA carboxylase carboxyl transferase subunit alpha: BEH_21180; acetyl-CoA carboxylase carboxyl transferase subunit beta: BEH_21185; acetyl-CoA carboxylase biotin carboxyl carrier protein: BEH_13050, BEH_19555.
(2) Malonyl-CoA => Malonyl-[acyl-carrier protein]. Malonyl-CoA + Acyl-carrier protein <=> CoA + Malonyl-[acyl-carrier protein] (R01626, EC 2.3.1.39). Catalysed by [acyl-carrier-protein] S-malonyltransferase: BEH_18355.
(3) From the substrate of step 1: Acetyl-CoA => Acetyl-[acyl-carrier protein]. Reaction R01624. No gene is listed for this step.
(4) Acetyl-[acyl-carrier protein] + Malonyl-[acyl-carrier protein] => Acetoacetyl-[acp]. Reaction R04355 (BEH_03800), as in step 1 of module M00083.
Alternative to steps 3-4: Acetyl-CoA + Malonyl-[acyl-carrier protein] => Acetoacetyl-[acp]. Acetyl-CoA + Malonyl-[acyl-carrier protein] <=> Acetoacetyl-[acp] + CoA + CO2 (R10707, EC 2.3.1.180). Catalysed by 3-oxoacyl-[acyl-carrier-protein] synthase III: BEH_03795, BEH_12300.

Further reactions:
Hexadecanoic acid => Palmitoyl-CoA. ATP + Hexadecanoic acid + CoA <=> AMP + Palmitoyl-CoA + Diphosphate (R01280, EC 6.2.1.3). Catalysed by long-chain-fatty-acid---CoA ligase: BEH_03540, BEH_20995.
Acyl-[acyl-carrier protein] + Malonyl-[acyl-carrier protein] => 3-Oxoacyl-[acyl-carrier protein]. Acyl-[acyl-carrier protein] + Malonyl-[acyl-carrier protein] <=> 3-Oxoacyl-[acyl-carrier protein] + CO2 + Acyl-carrier protein (R02768, EC 2.3.1.179). Catalysed by 3-oxoacyl-[acyl-carrier-protein] synthase II: BEH_03800.
3-Oxoacyl-[acyl-carrier protein] <=> (3R)-3-Hydroxyacyl-[acyl-carrier protein]. (3R)-3-Hydroxyacyl-[acyl-carrier protein] + NADP+ <=> 3-Oxoacyl-[acyl-carrier protein] + NADPH + H+ (R02767, EC 1.1.1.100). Catalysed by 3-oxoacyl-[acyl-carrier protein] reductase: BEH_01730, BEH_03570, BEH_05065, BEH_11125, BEH_11290, BEH_12640, BEH_12880, BEH_15590, BEH_16830, fabG, BEH_18350.
(3R)-3-Hydroxyacyl-[acyl-carrier protein] <=> trans-2,3-Dehydroacyl-[acyl-carrier protein]. (3R)-3-Hydroxyacyl-[acyl-carrier protein] <=> trans-2,3-Dehydroacyl-[acyl-carrier protein] + H2O (R10208, EC 4.2.1.59). Catalysed by 3-hydroxyacyl-[acyl-carrier-protein] dehydratase: BEH_23320.
trans-2,3-Dehydroacyl-[acyl-carrier protein] <=> Acyl-[acyl-carrier protein]. Acyl-[acyl-carrier protein] + NAD+ <=> trans-2,3-Dehydroacyl-[acyl-carrier protein] + NADH + H+ (R01403, EC 1.3.1.9). Catalysed by enoyl-[acyl-carrier protein] reductase I: BEH_03945; enoyl-[acyl-carrier protein] reductase II: BEH_11220.
trans-2,3-Dehydroacyl-[acyl-carrier protein] <=> Acyl-[acyl-carrier protein]. Acyl-[acyl-carrier protein] + NADP+ <=> trans-2,3-Dehydroacyl-[acyl-carrier protein] + NADPH + H+ (R01404, EC 1.3.1.10, 1.3.1.104). Catalysed by enoyl-[acyl-carrier protein] reductase I: BEH_03945; enoyl-[acyl-carrier protein] reductase III: BEH_02810.
Hexadecanoyl-[acp] + Malonyl-[acyl-carrier protein] => 3-Oxostearoyl-[acp]. Hexadecanoyl-[acp] + Malonyl-[acyl-carrier protein] <=> 3-Oxostearoyl-[acp] + Acyl-carrier protein + CO2 (R07762, EC 2.3.1.179). Catalysed by 3-oxoacyl-[acyl-carrier-protein] synthase II: BEH_03800.
3-Oxostearoyl-[acp] <=> (3R)-3-Hydroxyoctadecanoyl-[acyl-carrier protein]. 3-Oxostearoyl-[acp] + NADPH + H+ <=> (3R)-3-Hydroxyoctadecanoyl-[acyl-carrier protein] + NADP+ (R07763, EC 1.1.1.100). Catalysed by 3-oxoacyl-[acyl-carrier protein] reductase: BEH_01730, BEH_03570, BEH_05065, BEH_11125, BEH_11290, BEH_12640, BEH_12880, BEH_15590, BEH_16830, fabG, BEH_18350.
(3R)-3-Hydroxyoctadecanoyl-[acyl-carrier protein] <=> (2E)-Octadecenoyl-[acp]. (3R)-3-Hydroxyoctadecanoyl-[acyl-carrier protein] <=> (2E)-Octadecenoyl-[acp] + H2O (R07764, EC 2.3.1.-, 4.2.1.-). Catalysed by 3-hydroxyacyl-[acyl-carrier-protein] dehydratase: BEH_23320.
(2E)-Octadecenoyl-[acp] <=> Octadecanoyl-[acyl-carrier protein]. (2E)-Octadecenoyl-[acp] + NADH + H+ <=> Octadecanoyl-[acyl-carrier protein] + NAD+ (R07765, EC 1.3.1.9). Catalysed by enoyl-[acyl-carrier protein] reductase I: BEH_03945; enoyl-[acyl-carrier protein] reductase II: BEH_11220.
Long-chain fatty acid => Long-chain acyl-CoA. ATP + Long-chain fatty acid + CoA <=> AMP + Diphosphate + Long-chain acyl-CoA (R00390, EC 6.2.1.3). Catalysed by long-chain-fatty-acid---CoA ligase: BEH_03540, BEH_20995.

Other genes on the map:
BEH_18345: acyl carrier protein [K02078]

Modules complete in this genome:
beta-Oxidation, acyl-CoA synthesis (M00086)
Fatty acid biosynthesis, initiation (M00082)
Fatty acid biosynthesis, elongation (M00083)
